One subsystem of Path2Models BMID000000140310, a genome-scale metabolic model of Herpetosiphon aurantiacus (strain ATCC 23779 / DSM 785): 4 reactions and 2 genes.
The model assigns no subsystems; reactions are grouped by the KEGG pathway of their KEGG reaction, so a group may be only a fragment of its pathway. Arrows are two-way because the pipeline did not curate directions.

1. R06883, EC 1.14.-.-
   H2O + 1,2-bis(4-hydroxyphenyl)propan-2-ol + NAD(+) ⇌ H(+) + NADH(2-) + bisphenol A + dioxygen  (intracellular)
   Genes: Haur_2271 or Haur_3696
   KEGG R06883

2. R06888, EC 1.14.-.-
   H2O + 2,3-Bis(4-hydroxyphenyl)-1,2-propanediol + NAD(+) ⇌ H(+) + NADH(2-) + 2,2-bis(4-hydroxyphenyl)-1-propanol + dioxygen  (intracellular)
   Genes: Haur_2271 or Haur_3696
   KEGG R06888

3. R09102, EC 1.14.-.-
   Bis(4-hydroxyphenyl)methane ⇌ Bis(4-hydroxyphenyl)methanol  (intracellular)
   Genes: Haur_2271 or Haur_3696
   KEGG R09102

4. R09104, EC 1.14.-.-
   4,4'-Dihydroxybenzophenone ⇌ 4-Hydroxyphenyl-4-hydroxybenzoate  (intracellular)
   Genes: Haur_2271 or Haur_3696
   KEGG R09104

Genes: Haur_2271, Haur_3696

Subsystem: Bisphenol degradation